C.cajan_21735 targets
Cajanus cajan, PlantRegMap

Method: promoter scan with the factor's binding motif, no further support

Genes with the motif in their promoter (248):
C.cajan_00021, C.cajan_00376, C.cajan_00507, C.cajan_00674, C.cajan_00741, C.cajan_00742, C.cajan_00965, C.cajan_01018, C.cajan_01027, C.cajan_01201, C.cajan_01357, C.cajan_01438, C.cajan_01601, C.cajan_01632, C.cajan_01652, C.cajan_01769, C.cajan_02125, C.cajan_02658, C.cajan_02745, C.cajan_02753, C.cajan_02797, C.cajan_02834, C.cajan_02846, C.cajan_03239, C.cajan_03430,
C.cajan_03471, C.cajan_03826, C.cajan_04048, C.cajan_04464, C.cajan_04567, C.cajan_05006, C.cajan_05026, C.cajan_05394, C.cajan_06149, C.cajan_07291, C.cajan_07785, C.cajan_08118, C.cajan_08296, C.cajan_08553, C.cajan_08561, C.cajan_08597, C.cajan_08688, C.cajan_08776, C.cajan_08839, C.cajan_10728, C.cajan_10802, C.cajan_10856, C.cajan_11125, C.cajan_11129, C.cajan_11198,
C.cajan_11267, C.cajan_11401, C.cajan_11578, C.cajan_11728, C.cajan_11784, C.cajan_12045, C.cajan_12214, C.cajan_12297, C.cajan_12375, C.cajan_12424, C.cajan_12807, C.cajan_12892, C.cajan_12956, C.cajan_12957, C.cajan_13184, C.cajan_13455, C.cajan_13466, C.cajan_13572, C.cajan_13575, C.cajan_13636, C.cajan_13739, C.cajan_13925, C.cajan_13940, C.cajan_14048, C.cajan_14081,
C.cajan_14290, C.cajan_14536, C.cajan_15199, C.cajan_15273, C.cajan_15434, C.cajan_15442, C.cajan_15889, C.cajan_16217, C.cajan_16304, C.cajan_16694, C.cajan_16751, C.cajan_16826, C.cajan_16969, C.cajan_17061, C.cajan_17376, C.cajan_17598, C.cajan_17838, C.cajan_18417, C.cajan_18485, C.cajan_18676, C.cajan_18680, C.cajan_19041, C.cajan_19288, C.cajan_19515, C.cajan_20044,
C.cajan_20108, C.cajan_20633, C.cajan_20865, C.cajan_21026, C.cajan_21152, C.cajan_21323, C.cajan_21503, C.cajan_21660, C.cajan_21846, C.cajan_22292, C.cajan_22426, C.cajan_22558, C.cajan_22579, C.cajan_22847, C.cajan_23117, C.cajan_23726, C.cajan_23885, C.cajan_24200, C.cajan_24442, C.cajan_24599, C.cajan_25032, C.cajan_25035, C.cajan_25192, C.cajan_25199, C.cajan_25285,
C.cajan_25436, C.cajan_25496, C.cajan_25505, C.cajan_25548, C.cajan_25714, C.cajan_26215, C.cajan_26384, C.cajan_26531, C.cajan_26818, C.cajan_26823, C.cajan_26843, C.cajan_26902, C.cajan_26904, C.cajan_26916, C.cajan_26927, C.cajan_27135, C.cajan_27150, C.cajan_27297, C.cajan_27560, C.cajan_27984, C.cajan_28281, C.cajan_28640, C.cajan_29043, C.cajan_29105, C.cajan_29134,
C.cajan_29263, C.cajan_29383, C.cajan_29393, C.cajan_29395, C.cajan_29401, C.cajan_29693, C.cajan_29824, C.cajan_30056, C.cajan_30122, C.cajan_30447, C.cajan_30682, C.cajan_30700, C.cajan_30904, C.cajan_30915, C.cajan_31094, C.cajan_31208, C.cajan_31430, C.cajan_31550, C.cajan_31741, C.cajan_32015, C.cajan_32212, C.cajan_32526, C.cajan_32687, C.cajan_32937, C.cajan_32991,
C.cajan_33025, C.cajan_33235, C.cajan_33263, C.cajan_33411, C.cajan_33673, C.cajan_34094, C.cajan_34118, C.cajan_34682, C.cajan_34799, C.cajan_34871, C.cajan_34978, C.cajan_35143, C.cajan_35595, C.cajan_35622, C.cajan_35662, C.cajan_35769, C.cajan_35910, C.cajan_36017, C.cajan_36559, C.cajan_36832, C.cajan_37565, C.cajan_37874, C.cajan_38304, C.cajan_38634, C.cajan_38806,
C.cajan_39147, C.cajan_39364, C.cajan_39450, C.cajan_39922, C.cajan_39990, C.cajan_40186, C.cajan_40434, C.cajan_40644, C.cajan_40664, C.cajan_40781, C.cajan_41088, C.cajan_41219, C.cajan_41497, C.cajan_41751, C.cajan_42386, C.cajan_42568, C.cajan_42666, C.cajan_42805, C.cajan_42840, C.cajan_42882, C.cajan_43195, C.cajan_43350, C.cajan_43377, C.cajan_43535, C.cajan_43607,
C.cajan_43756, C.cajan_44105, C.cajan_44366, C.cajan_44472, C.cajan_44601, C.cajan_44816, C.cajan_45037, C.cajan_45039, C.cajan_45115, C.cajan_45205, C.cajan_45553, C.cajan_45960, C.cajan_46135, C.cajan_46752, C.cajan_46889, C.cajan_46904, C.cajan_47302, C.cajan_47389, C.cajan_47583, C.cajan_48051, C.cajan_48515, C.cajan_48546, C.cajan_48550
